# spermatogenic failure 72

Organism: Mus musculus
Source: Rat Genome Database disease ontology annotations
Evidence codes: ISO sequence orthology

A spermatogenic failure characterized by multiple morphologic abnormalities of the sperm flagella, resulting in lack of sperm motility, that has material basis in homozygous mutation in the WDR19 gene on chromosome 4p14.

Genes annotated directly (1):
- Wdr19 (WD repeat domain 19): ISO from OMIM; ISO from ClinVar PMID:16199547

Identifier: DOID:0070571
Synonyms: SPGF72
Parent terms: is a autosomal recessive disease; is a spermatogenic failure
